Organism: Candidatus Hamiltonella defensa 5AT (Acyrthosiphon pisum). Proteins placed by automatic annotation (unreviewed entries).

Sub-pathway: CMP-3-deoxy-D-manno-octulosonate from 3-deoxy-D-manno-octulosonate and CTP
Step 1 of 1: 3-deoxy-manno-octulosonate cytidylyltransferase (EC 2.7.7.38). Genes: kdsB (HDEF_0235, C4K360)
  3-deoxy-alpha-D-manno-oct-2-ulosonate + CTP = CMP-3-deoxy-beta-D-manno-octulosonate + diphosphate [RHEA:23448]

Pathway: CMP-3-deoxy-D-manno-octulosonate biosynthesis (nucleotide-sugar biosynthesis) in Candidatus Hamiltonella defensa 5AT (Acyrthosiphon pisum).
